One subsystem of KBase model GCF_000008645.1, a genome-scale metabolic model of Methanothermobacter thermautotrophicus str. Delta H: 13 reactions and 7 genes.
The model file names no subsystems; reactions are grouped by the subsystem or pathway that their identifiers have in BiGG, VMH, KEGG or MetaCyc, so a group may be only a fragment of its pathway.

1. Lead (Pb+2) ABC transporter
   H2O [cytosol] + ATP [cytosol] + Pb [cytosol] → ADP [cytosol] + Phosphate [cytosol] + H+ [cytosol] + Pb [extracellular space]
   Genes: MTH_RS07335 and MTH_RS03535 and MTH_RS02240 and MTH_RS01900

2. phosphate ABC transporter permease protein
   PPi [cytosol] + H+ [cytosol] → PPi [extracellular space] + H+ [extracellular space]
   Genes: MTH_RS09035

3. Ammonia transport via diffusion
   NH3 [extracellular space] ⇌ NH3 [cytosol]
   Genes: MTH_RS03080 and MTH_RS03090

4. Mg2+-importing ATPase, EC 3.6.3.2, 7.2.2.m
   H2O [cytosol] + ATP [cytosol] + Mg [extracellular space] → ADP [cytosol] + Phosphate [cytosol] + H+ [cytosol] + Mg [cytosol]

5. Inorganic phosphate transporter, EC 2.A.20.-.-
   Phosphate [cytosol] + H+ [cytosol] → Phosphate [extracellular space] + H+ [extracellular space]
   Genes: MTH_RS09035

6. O2 transport via diffusion
   O2 [extracellular space] ⇌ O2 [cytosol]

7. CO2 transporter via diffusion
   CO2 [extracellular space] ⇌ CO2 [cytosol]

8. cobalt transport in/out via permease (no H+)
   Co2+ [extracellular space] → Co2+ [cytosol]

9. sulfate transport in via proton symport, EC 2.A.53.-.-
   Sulfate [extracellular space] + H+ [extracellular space] → Sulfate [cytosol] + H+ [cytosol]

10. Nitrogen exchange, diffusion
   N2 [cytosol] → N2 [extracellular space]

11. chlorideion transport out via diffusion
   Cl- [extracellular space] → Cl- [cytosol]

12. Copper transport via ABC system
   H2O [cytosol] + ATP [cytosol] + Cu2+ [extracellular space] → ADP [cytosol] + Phosphate [cytosol] + Cu2+ [cytosol] + H+ [cytosol]
   Genes: MTH_RS01900 and MTH_RS07335 and MTH_RS03535 and MTH_RS02240

13. Copper-transporting ATPase, EC 3.6.3.-, 3.6.3.4, 3.A.3.-.-
   H2O [cytosol] + ATP [cytosol] + Cu2+ [cytosol] → ADP [cytosol] + Phosphate [cytosol] + Cu2+ [extracellular space] + H+ [cytosol]
   Genes: MTH_RS01900 and MTH_RS07335 and MTH_RS03535 and MTH_RS02240

Genes: MTH_RS07335, MTH_RS03535, MTH_RS02240, MTH_RS01900, MTH_RS09035, MTH_RS03080, MTH_RS03090

Subsystem: Transport